NAD(+) biosynthesis in Alkalisalibacterium limincola

Class: Cofactor biosynthesis. Proteins placed by automatic annotation (unreviewed entries).

Sub-pathway: deamido-NAD(+) from nicotinate D-ribonucleotide
Step 1 of 1: nicotinate-nucleotide adenylyltransferase (EC 2.7.7.18). Genes: nadD (FU658_11905, A0A5C8KKE3)
  nicotinate beta-D-ribonucleotide + ATP + H(+) = deamido-NAD(+) + diphosphate [RHEA:22860]

Sub-pathway: NAD(+) from deamido-NAD(+) (L-Gln route)
Step 1 of 1: NAD(+) synthase (glutamine-hydrolyzing) (EC 6.3.5.1). Genes: nadE (FU658_04380, A0A5C8KZJ0)
  deamido-NAD(+) + L-glutamine + ATP + H2O = L-glutamate + AMP + diphosphate + NAD(+) + H(+) [RHEA:24384]

Sub-pathway: quinolinate from L-kynurenine
Step 2 of 3: kynureninase (EC 3.7.1.3). Genes: kynU (FU658_05680, A0A5C8KYE7)
  L-kynurenine + H2O = anthranilate + L-alanine + H(+) [RHEA:16813]
  3-hydroxy-L-kynurenine + H2O = 3-hydroxyanthranilate + L-alanine + H(+) [RHEA:25143]
Step 3 of 3: 3-hydroxyanthranilate 3,4-dioxygenase (EC 1.13.11.6). Genes: nbaC (FU658_05695, A0A5C8KVP2)
  3-hydroxyanthranilate + O2 = (2Z,4Z)-2-amino-3-carboxymuconate 6-semialdehyde [RHEA:17953]
